MapMan bin: Protein translocation
Species: Marchantia polymorpha
Database: MapMan bin assignment (MapMan store resource 538)
Identifier: 23
Child terms with annotated genes: Protein translocation > chloroplast (39); Protein translocation > mitochondrion (27); Protein translocation > endoplasmic reticulum (20); Protein translocation > peroxisome (12); Protein translocation > nucleus (53); Protein translocation > plasmodesmata intercellular trafficking (1)

Protein translocation > chloroplast (39):
mapoly0001s0151, mapoly0002s0128, mapoly0002s0130, mapoly0002s0142, mapoly0004s0037, mapoly0004s0170, mapoly0005s0040, mapoly0006s0053, mapoly0006s0083, mapoly0006s0110, mapoly0007s0079, mapoly0010s0061, mapoly0015s0158, mapoly0021s0145, mapoly0030s0036, mapoly0030s0137, mapoly0031s0030, mapoly0033s0078, mapoly0037s0120, mapoly0040s0008, mapoly0048s0095, mapoly0051s0037, mapoly0056s0018, mapoly0056s0020, mapoly0060s0112,
mapoly0062s0099, mapoly0063s0085, mapoly0066s0055, mapoly0068s0019, mapoly0070s0085, mapoly0073s0063, mapoly0081s0059, mapoly0083s0037, mapoly0097s0055, mapoly0124s0043, mapoly0124s0048, mapoly0129s0002, mapoly0142s0007, yp_009479610.1

Protein translocation > mitochondrion (27):
mapoly0001s0151, mapoly0001s0301, mapoly0004s0190, mapoly0009s0068, mapoly0011s0060, mapoly0013s0060, mapoly0014s0113, mapoly0015s0046, mapoly0016s0061, mapoly0019s0069, mapoly0020s0168, mapoly0022s0111, mapoly0024s0138, mapoly0028s0095, mapoly0029s0143, mapoly0032s0093, mapoly0034s0032, mapoly0036s0081, mapoly0037s0137, mapoly0045s0003, mapoly0052s0053, mapoly0070s0010, mapoly0085s0088, mapoly0138s0028, mapoly0168s0006,
mapoly0226s0002, yp_009479706.1

Protein translocation > endoplasmic reticulum (20):
- mapoly0019s0063
- mapoly0090s0076
- mapoly0001s0238
- mapoly0092s0041
- mapoly0005s0007
- mapoly0077s0006
- mapoly0080s0045
- mapoly0020s0159
- mapoly0004s0269
- mapoly0159s0021
- mapoly0102s0012
- mapoly0007s0078
- mapoly0042s0050
- mapoly0026s0118
- mapoly0062s0007
- mapoly0007s0238
- mapoly0021s0093
- mapoly0153s0017
- mapoly0007s0138
- mapoly0026s0117

Protein translocation > peroxisome (12):
- mapoly0029s0064
- mapoly0029s0150
- mapoly0030s0014
- mapoly0037s0036
- mapoly0037s0074
- mapoly0052s0120
- mapoly0064s0022
- mapoly0080s0067
- mapoly0082s0059
- mapoly0097s0077
- mapoly0102s0017
- mapoly0173s0010

Protein translocation > nucleus (53):
- mapoly0001s0208
- mapoly0002s0001
- mapoly0002s0222
- mapoly0005s0044
- mapoly0005s0221
- mapoly0006s0069
- mapoly0006s0259
- mapoly0008s0081
- mapoly0010s0010
- mapoly0010s0124
- mapoly0011s0083
- mapoly0014s0033
- mapoly0014s0066
- mapoly0015s0189
- mapoly0016s0112
- mapoly0016s0170
- mapoly0017s0001
- mapoly0019s0073
- mapoly0019s0146
- mapoly0022s0121
- mapoly0024s0112
- mapoly0027s0041
- mapoly0028s0046
- mapoly0028s0135
- mapoly0029s0100
- mapoly0035s0137
- mapoly0042s0082
- mapoly0043s0044
- mapoly0043s0050
- mapoly0052s0064
- mapoly0052s0095
- mapoly0055s0058
- mapoly0055s0098
- mapoly0056s0005
- mapoly0057s0097
- mapoly0061s0120
- mapoly0061s0124
- mapoly0069s0022
- mapoly0073s0079
- mapoly0074s0001
- mapoly0084s0068
- mapoly0088s0017
- mapoly0091s0014
- mapoly0107s0002
- mapoly0111s0020
- mapoly0117s0010
- mapoly0156s0024
- mapoly0176s0015
- mapoly0187s0007
- mapoly0226s0004
- mapoly0483s0001
- mapoly2166s0001
- mapolyy_b0019

Protein translocation > plasmodesmata intercellular trafficking (1):
- mapoly0011s0138
